S-adenosyl-L-methionine biosynthesis in Ascochyta lentis

Class: Amino-acid biosynthesis. Proteins placed by automatic annotation (unreviewed entries).

Sub-pathway: S-adenosyl-L-methionine from L-methionine
Step 1 of 1: methionine adenosyltransferase (EC 2.5.1.6). Genes: EKO04_001115 (A0A8H7JEQ8)
  L-methionine + ATP + H2O = S-adenosyl-L-methionine + phosphate + diphosphate [RHEA:21080]

Not placed at a step:
Other members. Genes: EKO04_010596 (A0A8H7ISP3)
